DNA damage response > homologous recombination repair (HR) > BRCA1-BARD1 DNA-damage response heterodimer > component BRCA1/BARD1
Brassica oleracea, MapMan bin assignment (PLAZA 5.0)

Identifier: 14.3.1.1
Parent bin: DNA damage response > homologous recombination repair (HR) > BRCA1-BARD1 DNA-damage response heterodimer

Genes assigned to this bin (5):
- BolC3t20635H
- BolC1t01450H
- BolC3t17015H
- BolC8t52778H
- BolC1t01998H
